# Two-component system - Campylobacter geochelonis
KEGG pathway cgeo02020
Organism: Campylobacter geochelonis (Prokaryotes > Bacteria > Campylobacterota > Campylobacter)
Genes are placed on KEGG's reference pathway by orthology. The organism may not use every step.
Class: Environmental Information Processing > Signal transduction

## Interactions and regulation (reference wiring, genes placed by orthology)
Succinate/(S)-Malate/L-Aspartate is linked to CGEO_0976 [dctB] (relation type not given).

## Genes
CGEO_1285: two-component system response regulator [K07658]
CGEO_1280: phosphate ABC transporter, periplasmic phosphate-binding protein [K02040]
pstS (CGEO_1284): phosphate ABC transporter, periplasmic phosphate-binding protein [K02040]
htrA (CGEO_1161): periplasmic heat shock serine protease HtrA, Do family [K04771; EC 3.4.21.107]
yedY (CGEO_0733): periplasmic DMSO/TMAO reductase YedYZ, molybdopterin-dependent catalytic subunit [K07147; EC 1.8.-.-]
CGEO_0734: putative membrane protein [K17247]
dnaA (CGEO_0001): chromosomal replication initiator protein [K02313]
CGEO_1089: two-component system response regulator [K11329]
CGEO_0975: two-component system response regulator [K18344]
CGEO_0098: anaerobic C4-dicarboxylate transporter, DcuA/DcuB family [K07792]
CGEO_1091: molybdopterin-dependent oxidoreductase, cytochrome b subunit [K08350]
glnA (CGEO_0599): glutamine synthetase [K01915; EC 6.3.1.2]
CGEO_0976: two-component system sensor histidine kinase [K10125; EC 2.7.13.3]
hydC (CGEO_0956): [Ni-Fe] hydrogenase, cytochrome b subunit [K03620]
CGEO_0544: TRAP transporter, substrate binding protein, DctP family [K11688]
CGEO_0545: TRAP transporter, substrate binding protein, DctP family [K11688]
CGEO_0582: TRAP transporter, small permease subunit [K11689]
CGEO_0581: TRAP transporter, large permease subunit [K11690]
ttrD (CGEO_0186): tetrathionate reductase TtrDE, catalytic subunit [K08357]
ttrE (CGEO_0187): tetrathionate reductase TtrDE, iron sulfur cluster-containing subunit E [K08358]
petA (CGEO_0460): ubiquinol cytochrome c oxidoreductase PetABC, [2Fe-2S] subunit [K00411; EC 7.1.1.8]
petB (CGEO_0459): ubiquinol cytochrome c oxidoreductase PetABC, cytochrome b subunit [K00412]
petC (CGEO_0458): ubiquinol cytochrome c oxidoreductase PetABC, membrane-bound cytochrome c subunit [K00413]
cccA (CGEO_1631): periplasmic monoheme cytochrome c553 [K08738]
ccoN (CGEO_1710): cytochrome c oxidase CcoNOPQ, cbb3-type, subunit I [K00404; EC 7.1.1.9]
ccoO (CGEO_1709): cytochrome c oxidase CcoNOPQ, cbb3-type, membrane-bound monoheme cytochrome c subunit II [K00405]
ccoQ (CGEO_1708): cytochrome c oxidase CcoNOPQ, cbb3-type, subunit IV [K00407]
ccoP (CGEO_1707): cytochrome c oxidase CcoNOPQ, cbb3-type, membrane-bound monoheme cytochrome c subunit III [K00406]
cioA (CGEO_0079): cyanide-insensitive cytochrome oxidase CioAB, subunit I [K00425; EC 7.1.1.7]
cioB (CGEO_0080): cyanide-insensitive cytochrome oxidase CioAB, subunit II [K00426; EC 7.1.1.7]
CGEO_1208: type I secretion system outer membrane protein, TolC family [K12340]
